L-histidine biosynthesis in Paracoccus suum

Class: Amino-acid biosynthesis. Proteins placed by automatic annotation (unreviewed entries).

Sub-pathway: L-histidine from 5-phospho-alpha-D-ribose 1-diphosphate
Step 1 of 9: ATP phosphoribosyltransferase (EC 2.4.2.17). Genes: DRW48_02205 (A0A344PH04)
  1-(5-phospho-beta-D-ribosyl)-ATP + diphosphate = 5-phospho-alpha-D-ribose 1-diphosphate + ATP [RHEA:18473]
Step 2 of 9: phosphoribosyl-ATP diphosphatase (EC 3.6.1.31). Genes: hisE (DRW48_02245, A0A344PH10)
  1-(5-phospho-beta-D-ribosyl)-ATP + H2O = 1-(5-phospho-beta-D-ribosyl)-5'-AMP + diphosphate + H(+) [RHEA:22828]
Step 3 of 9: phosphoribosyl-AMP cyclohydrolase (EC 3.5.4.19); phosphoribosyl-ATP diphosphatase (EC 3.6.1.31). Genes: hisI (DRW48_10770, A0A344PL59)
  1-(5-phospho-beta-D-ribosyl)-5'-AMP + H2O = 1-(5-phospho-beta-D-ribosyl)-5-[(5-phospho-beta-D-ribosylamino)methylideneamino]imidazole-4-carboxamide [RHEA:20049]
  1-(5-phospho-beta-D-ribosyl)-ATP + H2O = 1-(5-phospho-beta-D-ribosyl)-5'-AMP + diphosphate + H(+) [RHEA:22828]
Step 4 of 9: 1-(5-phosphoribosyl)-5-[(5-phosphoribosylamino)methylideneamino]imidazole-4-carboxamide isomerase (EC 5.3.1.16). Genes: hisA (DRW48_02235, A0A344PH09)
  1-(5-phospho-beta-D-ribosyl)-5-[(5-phospho-beta-D-ribosylamino)methylideneamino]imidazole-4-carboxamide = 5-[(5-phospho-1-deoxy-D-ribulos-1-ylimino)methylamino]-1-(5-phospho-beta-D-ribosyl)imidazole-4-carboxamide [RHEA:15469]
Step 5 of 9: imidazole glycerol-phosphate synthase (EC 4.3.2.10). Genes: hisF (DRW48_02240, A0A344PNR3)
  5-[(5-phospho-1-deoxy-D-ribulos-1-ylimino)methylamino]-1-(5-phospho-beta-D-ribosyl)imidazole-4-carboxamide + L-glutamine = D-erythro-1-(imidazol-4-yl)glycerol 3-phosphate + 5-amino-1-(5-phospho-beta-D-ribosyl)imidazole-4-carboxamide + L-glutamate + H(+) [RHEA:24793]
Step 5 of 9: imidazole glycerol-phosphate synthase (EC 4.3.2.10); glutaminase (EC 3.5.1.2). Genes: hisH (DRW48_02225, A0A344PH08)
  5-[(5-phospho-1-deoxy-D-ribulos-1-ylimino)methylamino]-1-(5-phospho-beta-D-ribosyl)imidazole-4-carboxamide + L-glutamine = D-erythro-1-(imidazol-4-yl)glycerol 3-phosphate + 5-amino-1-(5-phospho-beta-D-ribosyl)imidazole-4-carboxamide + L-glutamate + H(+) [RHEA:24793]
  L-glutamine + H2O = L-glutamate + NH4(+) [RHEA:15889]
Step 6 of 9: imidazoleglycerol-phosphate dehydratase (EC 4.2.1.19). Genes: hisB (DRW48_02220, A0A344PH07)
  D-erythro-1-(imidazol-4-yl)glycerol 3-phosphate = 3-(imidazol-4-yl)-2-oxopropyl phosphate + H2O [RHEA:11040]
Step 7 of 9: histidinol-phosphate transaminase (EC 2.6.1.9). Genes: hisC (DRW48_12005, A0A344PPE5)
  L-histidinol phosphate + 2-oxoglutarate = 3-(imidazol-4-yl)-2-oxopropyl phosphate + L-glutamate [RHEA:23744]
Step 9 of 9: histidinol dehydrogenase (EC 1.1.1.23). Genes: hisD (DRW48_14095, A0A344PMQ6)
  L-histidinol + 2 NAD(+) + H2O = L-histidine + 2 NADH + 3 H(+) [RHEA:20641]
